MapMan bin: Chromatin organisation > nucleosome remodeling > SWI/SNF chromatin remodeling complexes > BAF-type modules > component GLTSCR
Species: Setaria italica
Database: MapMan bin assignment (PLAZA 5.0)
Identifier: 12.4.1.2.4
Parent bin: Chromatin organisation > nucleosome remodeling > SWI/SNF chromatin remodeling complexes > BAF-type modules

Genes assigned to this bin (2):
- Seita.3G317100
- Seita.7G077000
